A KEGG organism pathway
Organism: Alicycliphilus denitrificans BC (Prokaryotes > Bacteria > Betaproteobacteria > Alicycliphilus)
The steps and any description are KEGG's general ones. This genome's genes are matched to them by orthology.

Reaction sequence 1
Step 1: Pyruvate + Thiamin diphosphate => 2-(alpha-Hydroxyethyl)thiamine diphosphate. Pyruvate + Thiamin diphosphate <=> 2-(alpha-Hydroxyethyl)thiamine diphosphate + CO2 (R00014, EC 1.2.4.1). Catalysed by pyruvate dehydrogenase E1 component: Alide_2039, Alide_2226.
Step 2: 2-(alpha-Hydroxyethyl)thiamine diphosphate + Enzyme N6-(lipoyl)lysine <=> [Dihydrolipoyllysine-residue acetyltransferase] S-acetyldihydrolipoyllysine + Thiamin diphosphate (R03270, EC 1.2.4.1). Catalysed by pyruvate dehydrogenase E1 component: Alide_2039, Alide_2226.
Step 3: [Dihydrolipoyllysine-residue acetyltransferase] S-acetyldihydrolipoyllysine <=> Acetyl-CoA + Enzyme N6-(dihydrolipoyl)lysine. Acetyl-CoA + Enzyme N6-(dihydrolipoyl)lysine <=> CoA + [Dihydrolipoyllysine-residue acetyltransferase] S-acetyldihydrolipoyllysine (R02569, EC 2.3.1.12). Catalysed by pyruvate dehydrogenase E2 component (dihydrolipoyllysine-residue acetyltransferase): Alide_2407, Alide_2227.
- Alternative to steps 1-3: Pyruvate => Acetyl-CoA. Pyruvate + CoA + NAD+ <=> Acetyl-CoA + CO2 + NADH + H+ (R00209, EC 1.2.1.104). Catalysed by pyruvate dehydrogenase E1 component: Alide_2039, Alide_2226; dihydrolipoyl dehydrogenase: Alide_0631, Alide_2668, Alide_2406, Alide_2228; pyruvate dehydrogenase E2 component (dihydrolipoyllysine-residue acetyltransferase): Alide_2407, Alide_2227.
Step 4: Enzyme N6-(dihydrolipoyl)lysine <=> Enzyme N6-(lipoyl)lysine. Enzyme N6-(dihydrolipoyl)lysine + NAD+ <=> Enzyme N6-(lipoyl)lysine + NADH + H+ (R07618, EC 1.8.1.4). Catalysed by dihydrolipoyl dehydrogenase: Alide_0631, Alide_2668, Alide_2406, Alide_2228.

Reaction sequence 2
Step 1: Acetyl-CoA <=> Acetyl phosphate. Acetyl-CoA + Orthophosphate <=> CoA + Acetyl phosphate (R00230, EC 2.3.1.8). Catalysed by phosphate acetyltransferase: Alide_2841, Alide_4068.
Step 2: Acetyl phosphate <=> Acetate. ATP + Acetate <=> ADP + Acetyl phosphate (R00315, EC 2.7.2.1). Catalysed by acetate kinase: Alide_2859, Alide_4069.

Reaction sequence 3
Step 1: Phosphoenolpyruvate + CO2 => Oxaloacetate. Orthophosphate + Oxaloacetate <=> H2O + Phosphoenolpyruvate + CO2 (R00345, EC 4.1.1.31). Catalysed by phosphoenolpyruvate carboxylase: Alide_2810.
Step 2: Oxaloacetate <=> (S)-Malate. (S)-Malate + NAD+ <=> Oxaloacetate + NADH + H+ (R00342, EC 1.1.1.37). Catalysed by malate dehydrogenase: Alide_1963.

Further reactions
- (S)-Malate <=> Pyruvate + CO2. (S)-Malate + NADP+ <=> Pyruvate + CO2 + NADPH + H+ (R00216, EC 1.1.1.40). Catalysed by malate dehydrogenase (oxaloacetate-decarboxylating)(NADP+): Alide_3112, Alide_4374.
- Pyruvate <=> Phosphoenolpyruvate. ATP + Pyruvate + H2O <=> AMP + Phosphoenolpyruvate + Orthophosphate (R00199, EC 2.7.9.2). Catalysed by pyruvate, water dikinase: Alide_2797.
- Phosphoenolpyruvate => Pyruvate. ATP + Pyruvate <=> ADP + Phosphoenolpyruvate (R00200, EC 2.7.1.40). Catalysed by pyruvate kinase: Alide_4159.
- Acetyl phosphate => Acetate. Acetyl phosphate + H2O <=> Acetate + Orthophosphate (R00317, EC 3.6.1.7). Catalysed by acylphosphatase: Alide_0013.
- Acetate <=> Acetyl-CoA. ATP + Acetate + CoA <=> ADP + Acetyl-CoA + Orthophosphate (R00229, EC 6.2.1.13). Catalysed by acetate---CoA ligase (ADP-forming): Alide_4194, Alide_4310, Alide_2416, Alide_3215, Alide_0283, Alide_0026, Alide_3286.
- Acetate <=> Acetyl adenylate. ATP + Acetate <=> Diphosphate + Acetyl adenylate (R00316, EC 6.2.1.1). Catalysed by acetyl-CoA synthetase: Alide_2935, Alide_4206, Alide_4322, Alide_1147.
- Acetyl adenylate <=> Acetyl-CoA. Acetyl adenylate + CoA <=> AMP + Acetyl-CoA (R00236, EC 6.2.1.1). Catalysed by acetyl-CoA synthetase: Alide_2935, Alide_4206, Alide_4322, Alide_1147.
- Acetyl-CoA => Acetoacetyl-CoA. 2 Acetyl-CoA <=> CoA + Acetoacetyl-CoA (R00238, EC 2.3.1.9). Catalysed by acetyl-CoA C-acetyltransferase: Alide_0168, Alide_2705, Alide_2936, Alide_3761, Alide_3830, Alide_3281, Alide_2635, Alide_1564, Alide_2185, Alide_2262, Alide_3913, Alide_1599.
- Acetyl-CoA => (S)-Malate. (S)-Malate + CoA <=> Acetyl-CoA + H2O + Glyoxylate (R00472, EC 2.3.3.9). Catalysed by malate synthase: Alide_4093.
- Acetate <=> Acetyl-CoA. Succinyl-CoA + Acetate <=> Acetyl-CoA + Succinate (R10343, EC 2.8.3.18). Catalysed by succinyl-CoA:acetate CoA-transferase: Alide_0079.
- Acetyl-CoA => Malonyl-CoA. ATP + Acetyl-CoA + HCO3- <=> ADP + Orthophosphate + Malonyl-CoA (R00742, EC 6.4.1.2). Catalysed by acetyl-CoA carboxylase, biotin carboxylase subunit: Alide_3667, Alide_4311, Alide_1008; acetyl-CoA carboxylase carboxyl transferase subunit alpha: Alide_2121; acetyl-CoA carboxylase carboxyl transferase subunit beta: Alide_3149; acetyl-CoA carboxylase biotin carboxyl carrier protein: Alide_3668, Alide_4312, Alide_1003, Alide_1007; acetyl-CoA/propionyl-CoA/long-chain acyl-CoA carboxylase, biotin carboxylase, biotin carboxyl carrier protein: Alide_1634.
- Acetyl-CoA => alpha-Isopropylmalate. alpha-Isopropylmalate + CoA <=> Acetyl-CoA + 3-Methyl-2-oxobutanoic acid + H2O (R01213, EC 2.3.3.13). Catalysed by 2-isopropylmalate synthase: Alide_1770, Alide_1771.
- (R)-Lactate => Pyruvate. (R)-Lactate + 2 Ferricytochrome c <=> Pyruvate + 2 Ferrocytochrome c + 2 H+ (R00197, EC 1.1.2.4). Catalysed by D-lactate dehydrogenase (cytochrome): Alide_0061.
- Phosphoenolpyruvate => Pyruvate. Nucleoside triphosphate + Pyruvate <=> NDP + Phosphoenolpyruvate (R02320, EC 2.7.1.40). Catalysed by pyruvate kinase: Alide_4159.
- Oxaloacetate <=> Phosphoenolpyruvate. GTP + Oxaloacetate <=> GDP + Phosphoenolpyruvate + CO2 (R00431, EC 4.1.1.32). Catalysed by phosphoenolpyruvate carboxykinase (GTP): Alide_0112.
- Oxaloacetate <=> Phosphoenolpyruvate. ITP + Oxaloacetate <=> IDP + Phosphoenolpyruvate + CO2 (R00726, EC 4.1.1.32). Catalysed by phosphoenolpyruvate carboxykinase (GTP): Alide_0112.
- (S)-Malate <=> Fumarate. (S)-Malate <=> Fumarate + H2O (R01082, EC 4.2.1.2). Catalysed by fumarate hydratase, class I: Alide_1141; fumarate hydratase, class II: Alide_1142.
- (S)-Lactate => Pyruvate. (S)-Lactate + 2 Ferricytochrome c <=> Pyruvate + 2 Ferrocytochrome c + 2 H+ (R00196, EC 1.1.2.3). Catalysed by L-lactate dehydrogenase (cytochrome): Alide_3207, Alide_3051, Alide_3413.
- Acetaldehyde <=> Acetyl-CoA. Acetaldehyde + CoA + NAD+ <=> Acetyl-CoA + NADH + H+ (R00228, EC 1.2.1.10). Catalysed by acetaldehyde/propanal dehydrogenase: Alide_0338.
- Acetaldehyde <=> Acetate. Acetaldehyde + NAD+ + H2O <=> Acetate + NADH + H+ (R00710, EC 1.2.1.3). Catalysed by aldehyde dehydrogenase (NAD+): Alide_1746, Alide_2913, Alide_2947.
- Acetaldehyde <=> Acetate. Acetaldehyde + NADP+ + H2O <=> Acetate + NADPH + H+ (R00711, EC 1.2.1.-). Catalysed by aldehyde dehydrogenase: Alide_4113.
- Ethanol <=> Acetaldehyde. Ethanol + NAD+ <=> Acetaldehyde + NADH + H+ (R00754, EC 1.1.1.1). Catalysed by S-(hydroxymethyl)glutathione dehydrogenase / alcohol dehydrogenase: Alide_2351; alcohol dehydrogenase, propanol-preferring: Alide_3464, Alide_3949; alcohol dehydrogenase: Alide_2853.
- (R)-S-Lactoylglutathione => (R)-Lactate. (R)-S-Lactoylglutathione + H2O <=> Glutathione + (R)-Lactate (R01736, EC 3.1.2.6). Catalysed by hydroxyacylglutathione hydrolase: Alide_1728, Alide_0343.
- (R)-Lactaldehyde <=> Methylglyoxal. (R)-Lactaldehyde + NAD+ <=> Methylglyoxal + NADH + H+ (R02527, EC 1.1.1.79). Catalysed by glyoxylate/hydroxypyruvate reductase: Alide_3796.
- (R)-S-Lactoylglutathione <=> Methylglyoxal. (R)-S-Lactoylglutathione <=> Glutathione + Methylglyoxal (R02530, EC 4.4.1.5). Catalysed by lactoylglutathione lyase: Alide_2291, Alide_2642.

Other genes on the map
- Alide_1537: D-isomer specific 2-hydroxyacid dehydrogenase NAD-binding protein [K00090; EC 1.1.1.79, 1.1.1.81, 1.1.1.215]

Name of this pathway: Pyruvate metabolism - Alicycliphilus denitrificans BC
KEGG pathway adn00620
Class: Metabolism > Carbohydrate metabolism

Modules complete in this genome
- Phosphate acetyltransferase-acetate kinase pathway, acetyl-CoA => acetate (M00579)
- CAM (Crassulacean acid metabolism), dark (M00168)
- Pyruvate oxidation, pyruvate => acetyl-CoA (M00307)
